Organism: Methanobacterium lacus. Proteins placed by automatic annotation (unreviewed entries).

Member: diphthine synthase (EC 2.1.1.98). Genes: dphB (Metbo_0693, F0TAR8)
  2-[(3S)-amino-3-carboxypropyl]-L-histidyl-[translation elongation factor 2] + 3 S-adenosyl-L-methionine = diphthine-[translation elongation factor 2] + 3 S-adenosyl-L-homocysteine + 3 H(+) [RHEA:36415]
Member: 2-(3-amino-3-carboxypropyl)histidine synthase (EC 2.5.1.108). Genes: Metbo_0198 (F0T7W3)
  L-histidyl-[translation elongation factor 2] + S-adenosyl-L-methionine = 2-[(3S)-amino-3-carboxypropyl]-L-histidyl-[translation elongation factor 2] + S-methyl-5'-thioadenosine + H(+) [RHEA:36783]

Pathway: peptidyl-diphthamide biosynthesis (protein modification) in Methanobacterium lacus.
